Organism: Brassica rapa
Source: MapMan bin assignment (PLAZA 5.0)

Genes assigned to this bin (2):
- BraA01t01520Z
- BraA03t14591Z

MapMan bin: Vesicle trafficking > post-Golgi trafficking > vesicle tethering > RAB-GTPase membrane association > RAB-GTPase geranylgeranyltransferase (RGT) complex > subunit alpha
Identifier: 22.3.4.4.1.1
Parent bin: Vesicle trafficking > post-Golgi trafficking > vesicle tethering > RAB-GTPase membrane association > RAB-GTPase geranylgeranyltransferase (RGT) complex
